A KEGG organism pathway
Organism: Tripterygium wilfordii (thunder duke vine) (Eukaryotes > Plants > Eudicots > Bittersweet family)
Projected from a reference pathway through KEGG orthologs, so not all of it need apply to this organism.

Reaction sequence 1:
1. Pectin => Pectate. Pectin + n H2O <=> n Methanol + Pectate (R02362, EC 3.1.1.11). Catalysed by pectinesterase: 119981814, 119983543, 119983963, 119984545, 119985587, 119989410, 119991314, 119991452, 119993612, 119997650, 120005301, 120006623, 120016146.
2. Pectate => Digalacturonate. Pectate + H2O <=> Digalacturonate + Pectate (R02360, EC 3.2.1.15). Catalysed by polygalacturonase: 119995349, 120005440, 120006669, 120006872, 120007269, 120011196.
3. Digalacturonate => D-Galacturonate. Digalacturonate + H2O <=> 2 D-Galacturonate (R07413, EC 3.2.1.67). Catalysed by galacturan 1,4-alpha-galacturonidase: 119990943, 119995656, 120012680, 120012682, 120014397.

Further reactions:
* D-Glucuronate <=> L-Gulonate. L-Gulonate + NADP+ <=> D-Glucuronate + NADPH + H+ (R01481, EC 1.1.1.2). Catalysed by alcohol dehydrogenase (NADP+): 119985623, 120011896, 120012954, 120013273, 120013274.
* Xylitol <=> D-Xylulose. Xylitol + NAD+ <=> D-Xylulose + NADH + H+ (R01896, EC 1.1.1.14). Catalysed by L-iditol 2-dehydrogenase: 119983800, 120004011.
* D-Glucose 1-phosphate => UDP-glucose. UTP + D-Glucose 1-phosphate <=> Diphosphate + UDP-glucose (R00289, EC 2.7.7.64). Catalysed by UDP-sugar pyrophosphorylase: 119996987.
* D-Glucuronate 1-phosphate <=> UDP-glucuronate. UTP + D-Glucuronate 1-phosphate <=> Diphosphate + UDP-glucuronate (R01381, EC 2.7.7.64). Catalysed by UDP-sugar pyrophosphorylase: 119996987.
* D-Xylose <=> D-Xylulose (R01432, EC 5.3.1.5). Catalysed by xylose isomerase: 119992480, 119996998.
* Pectate => D-Galacturonate. Pectate + H2O <=> D-Galacturonate + Pectate (R01982, EC 3.2.1.15, 3.2.1.67). Catalysed by polygalacturonase: 119995349, 120005440, 120006669, 120006872, 120007269, 120011196; galacturan 1,4-alpha-galacturonidase: 119990943, 119995656, 120012680, 120012682, 120014397.
* Pectate => 4-(4-Deoxy-alpha-D-gluc-4-enuronosyl)-D-galacturonate. Pectate <=> 4-(4-Deoxy-alpha-D-gluc-4-enuronosyl)-D-galacturonate + Pectate (R02361, EC 4.2.2.2). Catalysed by pectate lyase: 119980062, 119985056, 119985302, 119988638, 119999119, 120000865, 120004905, 120005317, 120016763.
* D-Ribulose 5-phosphate <=> D-Xylulose 5-phosphate (R01529, EC 5.1.3.1). Catalysed by ribulose-phosphate 3-epimerase: 119999409, 120016703.
* D-Ribulose <=> D-Ribulose 5-phosphate. ATP + D-Ribulose <=> ADP + D-Ribulose 5-phosphate (R01526, EC 2.7.1.47). Catalysed by D-ribulokinase: 119995995; D-ribulokinase: 120007991.

Name of this pathway: Pentose and glucuronate interconversions - Tripterygium wilfordii (thunder duke vine)
KEGG pathway twl00040
Class: Metabolism > Carbohydrate metabolism

Modules complete in this genome:
* Pectin degradation (M00081)
* UDP-GlcA biosynthesis, myo-inositol => GlcA => UDP-GlcA (M00994)
